D-ribose degradation in Streptomyces fagopyri

Class: Carbohydrate metabolism. Proteins placed by automatic annotation (unreviewed entries).

Sub-pathway: D-ribose 5-phosphate from beta-D-ribopyranose
Step 1 of 2: D-ribose pyranase (EC 5.4.99.62). Genes: rbsD (GFH48_25890, A0A5Q0LGS9)
  beta-D-ribopyranose = beta-D-ribofuranose [RHEA:25432]
Step 2 of 2: ribokinase (EC 2.7.1.15). Genes: rbsK (GFH48_25895, A0A5Q0LH95), rbsK (GFH48_29785, A0A5Q0LJF7)
  D-ribose + ATP = D-ribose 5-phosphate + ADP + H(+) [RHEA:13697]
